Biotin biosynthesis II

Organism: Cajanus cajan
Source: Plant Reactome R-CCA-1119610; GO: biotin biosynthetic process (GO:0009102)

Inferred computationally, by protein orthology, from the curated rice pathway; names of forms and residue numbers follow that pathway's proteins.

Parent pathway: Cofactor biosyntheses

Steps in order:

Step 1: 8-amino-7-oxononanoate synthase
Equation: pimeloyl-CoA + L-Ala → 7-keto-8-aminopelargonate + CO2 + CoA-SH
Compartment: cytosol
Catalysed by: 8-amino-7-oxononanoate synthase, 8-amino-7-oxononanoate synthase activity (EC 2.3.1.47)
Where:
  L-Ala = L-alanine zwitterion
  7-keto-8-aminopelargonate = 8-amino-7-oxononanoic acid
  CoA-SH = coenzyme A(4-)
  8-amino-7-oxononanoate synthase = any of C.cajan_29773, Homologues of Threonine aldolase, C.cajan_16193
  Homologues of Threonine aldolase = any of C.cajan_34415, C.cajan_07025
Leads to: step 2

Step 2: adenosylmethionine--8-amino-7-oxononanoate aminotransferase
Equation: 7-keto-8-aminopelargonate + AdoMet → S-adenosyl-4-methylthio-2-oxobutanoate + 7,8-diaminopelargonate
Compartment: cytosol
Catalysed by: adenosylmethionine--8-amino-7-oxononanoate transaminase, S-adenosyl-L-methionine:8-amino-7-oxononanoate transaminase activity (EC 2.6.1.62)
Where:
  AdoMet = S-adenosyl-L-methionine zwitterion
  S-adenosyl-4-methylthio-2-oxobutanoate = S-adenosyl-4-methylthio-2-oxobutanoic acid
  7,8-diaminopelargonate = 7,8-diaminononanoic acid
  adenosylmethionine--8-amino-7-oxononanoate transaminase = any of C.cajan_21055, Homologues of aminotransferase (LOC_OS05G39770.1), C.cajan_37664, C.cajan_03629
  Homologues of aminotransferase (LOC_OS05G39770.1) = any of C.cajan_34085, C.cajan_29633

Step 3: biotin synthase
Equation: a sulfurated sulfur donor + a sulfur donor + dethiobiotin → an unsulfurated sulfur acceptor + 9-mercaptodethiobiotin
Compartment: cytosol
Catalysed by: C.cajan_21034, biotin synthase activity (EC 2.8.1.6)
Leads to: step 4

Step 4: biotin synthase
Equation: 9-mercaptodethiobiotin → Btn
Compartment: cytosol
Catalysed by: C.cajan_21034, biotin synthase activity (EC 2.8.1.6)
Where:
  Btn = biotin

Members (10): C.cajan_03629, C.cajan_07025, C.cajan_16193, C.cajan_21034, C.cajan_21055, C.cajan_29633, C.cajan_29773, C.cajan_34085, C.cajan_34415, C.cajan_37664